Vesicle trafficking > post-Golgi trafficking > vesicle tethering > RAB5-RAB7-dependent pathway > small GTPase (RAB5)
Arabidopsis thaliana, MapMan bin assignment (PLAZA 5.0)

Identifier: 22.3.4.5.1
Parent bin: Vesicle trafficking > post-Golgi trafficking > vesicle tethering > RAB5-RAB7-dependent pathway

Genes assigned to this bin (3):
- ARA7 (Ras-related small GTP-binding family protein)
- ARA6 (Ras-related small GTP-binding family protein)
- RHA1
